# External stimuli response > carbon dioxide > sensing and signalling > signal transducer kinase (OST1)

Organism: Asparagus officinalis
Source: MapMan bin assignment (PLAZA 5.0)

Genes assigned to this bin (3):
- evm.TU.AsparagusV1_07.2948.V1.1
- evm.TU.AsparagusV1_07.3038.V1.1
- evm.TU.AsparagusV1_07.3039.V1.1

Identifier: 26.2.1.3
Parent bin: External stimuli response > carbon dioxide > sensing and signalling
